MapMan bin: Polyamine metabolism > cadaverine biosynthesis > lysine decarboxylase
Species: Quercus lobata
Database: MapMan bin assignment (PLAZA 5.0)
Identifier: 8.3.1
Parent bin: Polyamine metabolism > cadaverine biosynthesis

Genes assigned to this bin (1):
- LOC115969467 (arginine decarboxylase-like)
